Pathway: Phenylalanine metabolism - Caldicellulosiruptor owensensis
KEGG pathway cow00360
Organism: Caldicellulosiruptor owensensis (Prokaryotes > Bacteria > other Bacillota > Caldicellulosiruptor)
Projected from a reference pathway through KEGG orthologs, so not all of it need apply to this organism.
Class: Metabolism > Amino acid metabolism

## Reactions
- Phenylacetic acid => Phenylacetyl-CoA. ATP + Phenylacetic acid + CoA <=> AMP + Diphosphate + Phenylacetyl-CoA (R02539, EC 6.2.1.30). Catalysed by phenylacetate-CoA ligase: Calow_0795, Calow_1283, Calow_1286.
- Phenylpyruvate <=> L-Phenylalanine. L-Phenylalanine + 2-Oxoglutarate <=> Phenylpyruvate + L-Glutamate (R00694, EC 2.6.1.1, 2.6.1.9). Catalysed by aspartate aminotransferase: Calow_0943; histidinol-phosphate aminotransferase: Calow_0693, Calow_1256.
